Transport in Oceanospirillum beijerinckii DSM 7166
Subsystem of EMBL GEMs Oceanospirillum beijerinckii DSM 7166, a genome-scale metabolic model of Oceanospirillum beijerinckii DSM 7166. It holds 51 reactions and 77 genes.
The model file names no subsystems; reactions are grouped by the subsystem or pathway that their identifiers have in BiGG, VMH, KEGG or MetaCyc, so a group may be only a fragment of its pathway.

reaction | equation | compartment | EC | gene rule | PMID
2 Phosphoglycolate transport inout via proton symport | H+ [extracellular space] + 2-Phosphoglycolate [extracellular space] <=> 2-Phosphoglycolate [cytosol] + H+ [cytosol] | several | - | - | -
4-hydroxy-L-threonine transport | 4-Hydroxy-L-threonine [extracellular space] <=> 4-Hydroxy-L-threonine [periplasm] | several | - | WP_028299789.1 or WP_028299900.1 | -
L-alanine transport via ABC system | ATP [cytosol] + H2O [cytosol] + L-Alanine [extracellular space] => ADP [cytosol] + L-Alanine [cytosol] + H+ [cytosol] + Phosphate [cytosol] | several | - | WP_028299998.1 and WP_028299999.1 and WP_028300000.1 and WP_028300001.1 and WP_084624136.1 | -
L-arabinose transport via proton symport | L-Arabinose [extracellular space] + H+ [extracellular space] <=> L-Arabinose [cytosol] + H+ [cytosol] | several | - | WP_051227505.1 | -
L aspartate reversible transport via proton symport | L-Aspartate [extracellular space] + H+ [extracellular space] <=> L-Aspartate [cytosol] + H+ [cytosol] | several | - | WP_028302433.1 | -
Cadminum transport out via antiport | Cadmium [cytosol] + H+ [extracellular space] + Potassium [extracellular space] => H+ [cytosol] + Potassium [cytosol] + Cadmium [extracellular space] | several | - | - | -
Cobalt (Co+2) transport via diffusion (extracellular to cytoplasm) | Co2+ [cytosol] <=> Co2+ [extracellular space] | several | - | WP_051227330.1 | -
L-carnitine transport via ABC system | ATP [cytosol] + H2O [cytosol] + L-Carnitine [extracellular space] => ADP [cytosol] + L-Carnitine [cytosol] + H+ [cytosol] + Phosphate [cytosol] | several | - | - | -
D-alanine transport via proton symport | D-Alanine [extracellular space] + H+ [extracellular space] <=> D-Alanine [cytosol] + H+ [cytosol] | several | - | WP_028299002.1 | -
Dipeptide transport via ABC system  cgly | ATP [cytosol] + H2O [cytosol] + Cys-Gly [extracellular space] => ADP [cytosol] + Cys-Gly [cytosol] + H+ [cytosol] + Phosphate [cytosol] | several | - | WP_028299301.1 and WP_028302042.1 and WP_036565085.1 and WP_084623846.1 | -
Iron (II) transport via ABC system | ATP [cytosol] + H2O [cytosol] + Fe2+ [extracellular space] => ADP [cytosol] + Fe2+ [cytosol] + H+ [cytosol] + Phosphate [cytosol] | several | - | WP_028302165.1 or (WP_028300472.1 and WP_051227161.1) | -
Iron (III) transport via ABC system | ATP [cytosol] + H2O [cytosol] + Fe3+ [extracellular space] => ADP [cytosol] + Fe3+ [cytosol] + H+ [cytosol] + Phosphate [cytosol] | several | 3.6.3.30 | WP_028300472.1 and WP_051227161.1 | -
Iron  III  dicitrate transport via ABC system | ATP [cytosol] + H2O [cytosol] + 2 Citrate [extracellular space] + Fe3+ [extracellular space] => ADP [cytosol] + 2 Citrate [cytosol] + Fe3+ [cytosol] + H+ [cytosol] + Phosphate [cytosol] | several | - | WP_028301007.1 and WP_051227596.1 and WP_084623921.1 | -
D-fructose transport via PEP:Pyr PTS | Phosphoenolpyruvate [cytosol] + D-Fructose [extracellular space] => D-Fructose 1-phosphate [cytosol] + Pyruvate [cytosol] | several | - | WP_028302196.1 | -
L-glutamine transport via ABC system | ATP [cytosol] + H2O [cytosol] + L-Glutamine [extracellular space] => ADP [cytosol] + L-Glutamine [cytosol] + H+ [cytosol] + Phosphate [cytosol] | several | 3.6.3.21 | WP_028301367.1 and WP_036566387.1 and WP_084624283.1 | -
L-glutamate transport via ABC system | ATP [cytosol] + H2O [cytosol] + L-Glutamate [extracellular space] => ADP [cytosol] + L-Glutamate [cytosol] + H+ [cytosol] + Phosphate [cytosol] | several | 3.6.3.21 | WP_028301367.1 and WP_036566387.1 | -
L glutamate transport via proton symport  reversible | L-Glutamate [extracellular space] + H+ [extracellular space] <=> L-Glutamate [cytosol] + H+ [cytosol] | several | - | WP_028302433.1 | -
Na+/glutamate symport | L-Glutamate [extracellular space] + Sodium [extracellular space] => L-Glutamate [cytosol] + Sodium [cytosol] | several | - | WP_028302433.1 | -
Glycine transport via ABC system | ATP [cytosol] + H2O [cytosol] + Glycine [periplasm] => ADP [cytosol] + Glycine [cytosol] + H+ [cytosol] + Phosphate [cytosol] | several | - | WP_028301455.1 and WP_028301456.1 and WP_028301457.1 and WP_028301458.1 | -
Glycine betaine transport via proton symport, reversible | Glycine betaine [extracellular space] + H+ [extracellular space] <=> Glycine betaine [cytosol] + H+ [cytosol] | several | - | WP_028300231.1 or WP_028300270.1 or WP_028300759.1 | -
Hexadecanoate transport via proton symport | H+ [periplasm] + Hexadecanoate (n-C16:0) [periplasm] => H+ [cytosol] + Hexadecanoate (n-C16:0) [cytosol] | several | - | WP_028301160.1 | -
Ydroxyphenylacetate transport in via proton symporter | H+ [extracellular space] + 4-Hydroxyphenylacetate [extracellular space] <=> H+ [cytosol] + 4-Hydroxyphenylacetate [cytosol] | several | - | - | -
L-isoleucine transport via ABC system | ATP [cytosol] + H2O [cytosol] + L-Isoleucine [extracellular space] => ADP [cytosol] + H+ [cytosol] + L-Isoleucine [cytosol] + Phosphate [cytosol] | several | - | WP_028299998.1 and WP_028299999.1 and WP_028300000.1 and WP_028300001.1 and WP_084624136.1 | -
L isoleucine reversible transport via proton symport | H+ [extracellular space] + L-Isoleucine [extracellular space] <=> H+ [cytosol] + L-Isoleucine [cytosol] | several | - | WP_028300454.1 | -
Inositol transport in via proton symport | H+ [extracellular space] + Myo-Inositol [extracellular space] <=> H+ [cytosol] + Myo-Inositol [cytosol] | several | - | - | -
Potassium transport via uniport (facilitated diffusion) | Potassium [extracellular space] => Potassium [cytosol] | several | - | WP_084623938.1 | -
L-leucine transport via ABC system | ATP [cytosol] + H2O [cytosol] + L-Leucine [extracellular space] => ADP [cytosol] + H+ [cytosol] + L-Leucine [cytosol] + Phosphate [cytosol] | several | - | (WP_028299998.1 and WP_028299999.1 and WP_028300000.1 and WP_028300001.1 and WP_028300002.1) or (WP_028299998.1 and WP_028299999.1 and WP_028300000.1 and WP_028300001.1 and WP_084624136.1) | -
L leucine reversible transport via proton symport | H+ [extracellular space] + L-Leucine [extracellular space] <=> H+ [cytosol] + L-Leucine [cytosol] | several | - | WP_028300454.1 | -
L-leucine transport in via sodium symport | L-Leucine [periplasm] + Sodium [periplasm] <=> L-Leucine [cytosol] + Sodium [cytosol] | several | - | WP_028300454.1 | -
Malate HNa lactate antiporter | L-Lactate [cytosol] + Sodium [cytosol] + 2 H+ [extracellular space] + L-Malate [extracellular space] => 2 H+ [cytosol] + L-Malate [cytosol] + L-Lactate [extracellular space] + Sodium [extracellular space] | several | - | WP_028299170.1 | -
Magnesium transport in/out via permease (no H+) | Magnesium [extracellular space] => Magnesium [cytosol] | several | - | WP_028302193.1 or WP_051227330.1 | -
Manganese transport via ABC system | ATP [cytosol] + H2O [cytosol] + Mn2+ [extracellular space] => ADP [cytosol] + H+ [cytosol] + Mn2+ [cytosol] + Phosphate [cytosol] | several | 3.6.3.35 | WP_028301972.1 and WP_051227424.1 and WP_051227926.1 | -
NADH: quinone oxidoreductas, NQR-type | 4 H+ [cytosol] + Sodium [cytosol] + NADH [cytosol] + Ubiquinone-8 [cytosol] => NAD+ [cytosol] + Ubiquinol-8 [cytosol] + 3 H+ [periplasm] + Sodium [periplasm] | several | - | WP_028300360.1 and WP_028300361.1 and WP_028300362.1 and WP_028300363.1 and WP_028300364.1 and WP_028300365.1 | -
Ammonia ireversible transport (periplasm) | H+ [periplasm] + Ammonium [periplasm] => H+ [cytosol] + Ammonium [cytosol] | several | - | WP_028299928.1 or WP_084623850.1 | -
Nitrite transport in via proton symport, reversible | H+ [extracellular space] + Nitrite [extracellular space] <=> H+ [cytosol] + Nitrite [cytosol] | several | - | - | -
Octadecanoate transport via proton symport | H+ [periplasm] + Octadecanoate (n-C18:0) [periplasm] => H+ [cytosol] + Octadecanoate (n-C18:0) [cytosol] | several | - | WP_051227449.1 | -
Octadecenoate transport via proton symport | H+ [periplasm] + Octadecenoate (n-C18:1) [periplasm] => H+ [cytosol] + Octadecenoate (n-C18:1) [cytosol] | several | - | WP_051227449.1 | -
Phosphate transport in/out via three Na+ symporter | 3 Sodium [extracellular space] + Phosphate [extracellular space] => 3 Sodium [cytosol] + Phosphate [cytosol] | several | - | WP_028301080.1 | -
L-proline transport via ABC system | ATP [cytosol] + H2O [cytosol] + L-Proline [extracellular space] => ADP [cytosol] + H+ [cytosol] + Phosphate [cytosol] + L-Proline [cytosol] | several | - | WP_028301692.1 and WP_028302152.1 and WP_028302153.1 | -
Putrescine transport via ABC system | ATP [cytosol] + H2O [cytosol] + Putrescine [extracellular space] => ADP [cytosol] + H+ [cytosol] + Phosphate [cytosol] + Putrescine [cytosol] | several | 3.6.3.31 | (WP_028299084.1 and WP_028300460.1 and WP_028300461.1 and WP_028300462.1) or (WP_028300342.1 and WP_028300344.1 and WP_036565838.1 and WP_051227467.1) | -
Ferredoxin:NAD oxidoreductase ( 2 protons traslocation) | 3 H+ [cytosol] + NAD+ [cytosol] + Ferredoxin (reduced form 4:2) [cytosol] => NADH [cytosol] + 2 H+ [extracellular space] + Ferredoxin (oxidized form 4:2) [cytosol] | several | - | WP_028300024.1 and WP_028300025.1 and WP_028300026.1 and WP_028300028.1 and WP_051227378.1 and WP_084623993.1 | -
Sulfate transport in via proton symport | H+ [extracellular space] + Sulfate [extracellular space] => H+ [cytosol] + Sulfate [cytosol] | several | - | WP_028302416.1 or WP_036565718.1 or WP_084624095.1 | -
Spermidine transport via ABC system | ATP [cytosol] + H2O [cytosol] + Spermidine [extracellular space] => ADP [cytosol] + H+ [cytosol] + Phosphate [cytosol] + Spermidine [cytosol] | several | 3.6.3.31 | WP_028300342.1 and WP_028300344.1 and WP_036565838.1 and WP_051227467.1 | -
Sulfur diffusion | Sulfur [extracellular space] <=> Sulfur [cytosol] | several | - | none (spontaneous) | -
Thiamine transport via ABC system | ATP [cytosol] + H2O [cytosol] + Thiamin [extracellular space] => ADP [cytosol] + H+ [cytosol] + Phosphate [cytosol] + Thiamin [cytosol] | several | - | WP_051227613.1 and WP_084624117.1 and WP_084624121.1 | -
Thiosulfate transport via ABC system | ATP [cytosol] + H2O [cytosol] + Thiosulfate [extracellular space] => ADP [cytosol] + H+ [cytosol] + Phosphate [cytosol] + Thiosulfate [cytosol] | several | 3.6.3.25 | - | -
L tyrosine reversible transport via proton symport | H+ [extracellular space] + L-Tyrosine [extracellular space] <=> H+ [cytosol] + L-Tyrosine [cytosol] | several | - | WP_084624187.1 | -
Uracil transport in via proton symport | H+ [extracellular space] + Uracil [extracellular space] => H+ [cytosol] + Uracil [cytosol] | several | - | WP_028300111.1 or WP_051227437.1 | -
L-valine transport via ABC system | ATP [cytosol] + H2O [cytosol] + L-Valine [extracellular space] => ADP [cytosol] + H+ [cytosol] + Phosphate [cytosol] + L-Valine [cytosol] | several | - | WP_028299998.1 and WP_028299999.1 and WP_028300000.1 and WP_028300001.1 and WP_084624136.1 | -
L valine reversible transport via proton symport | H+ [extracellular space] + L-Valine [extracellular space] <=> H+ [cytosol] + L-Valine [cytosol] | several | - | WP_028300454.1 | -
Zinc transport via ABC system | ATP [cytosol] + H2O [cytosol] + Zinc [extracellular space] => ADP [cytosol] + H+ [cytosol] + Phosphate [cytosol] + Zinc [cytosol] | several | 3.6.3.5 | WP_028301972.1 and WP_051227424.1 and WP_051227926.1 | -